Lipid IV(A) biosynthesis in Vreelandella subglaciescola

Class: Glycolipid biosynthesis. Proteins placed by automatic annotation (unreviewed entries).

Sub-pathway: lipid IV(A) from (3R)-3-hydroxytetradecanoyl-[acyl-carrier-protein] and UDP-N-acetyl-alpha-D-glucosamine
Step 1 of 6: acyl-[acyl-carrier-protein]--UDP-N-acetylglucosamine O-acyltransferase (EC 2.3.1.129). Genes: lpxA (SAMN05878437_1301, A0A1M7G5R2)
  a (3R)-hydroxyacyl-[ACP] + UDP-N-acetyl-alpha-D-glucosamine = a UDP-3-O-[(3R)-3-hydroxyacyl]-N-acetyl-alpha-D-glucosamine + holo-[ACP] [RHEA:67812]
Step 2 of 6: UDP-3-O-acyl-N-acetylglucosamine deacetylase (EC 3.5.1.108). Genes: lpxC (SAMN05878437_0595, A0A1M7F2D9)
  a UDP-3-O-[(3R)-3-hydroxyacyl]-N-acetyl-alpha-D-glucosamine + H2O = a UDP-3-O-[(3R)-3-hydroxyacyl]-alpha-D-glucosamine + acetate [RHEA:67816]
Step 4 of 6: UDP-2,3-diacylglucosamine diphosphatase (EC 3.6.1.54). Genes: lpxH (SAMN05878437_0421, A0A1M7ETL6)
  UDP-2-N,3-O-bis[(3R)-3-hydroxytetradecanoyl]-alpha-D-glucosamine + H2O = 2-N,3-O-bis[(3R)-3-hydroxytetradecanoyl]-alpha-D-glucosaminyl 1-phosphate + UMP + 2 H(+) [RHEA:25213]
Step 6 of 6: tetraacyldisaccharide 4'-kinase (EC 2.7.1.130). Genes: lpxK (SAMN05878437_0585, A0A1M7F121)
  a lipid A disaccharide + ATP = a lipid IVA + ADP + H(+) [RHEA:67840]
